Corynebacterium breve R4
========================

Carbohydrate-active enzymes of this genome, by CAZy family (locus or protein name [GenBank protein]).
Taxonomy ID: 3049799
Lineage: cellular organisms; Bacteria; Bacillati; Actinomycetota; Actinomycetes; Mycobacteriales; Corynebacteriaceae; Corynebacterium
Glycoside Hydrolases (GH) in 20 proteins; GlycosylTransferases (GT) in 28 proteins; Carbohydrate Esterases (CE) in 3 proteins; Carbohydrate-Binding Modules (CBM) in 3 proteins

GH3
  QP027_10345 [WIM67487.1]
  QP027_12115 [WIM67797.1]
  QP027_00755 [WIM67963.1]
GH13
  QP027_03665 [WIM68504.1]
  QP027_04440 [WIM68645.1]
  QP027_08245 (TreS) [WIM67113.1]
  QP027_12145 [WIM67801.1]
  QP027_07320 (TreY) [WIM66943.1]
GH25
  QP027_04475 [WIM68651.1]
GH32
  QP027_01455 [WIM68092.1]
  QP027_04025 [WIM68568.1]
GH76
  QP027_09995 [WIM67424.1]
GH77
  QP027_08190 (MalQ) [WIM69051.1]
GHnc
  QP027_03325 [WIM68441.1]
  QP027_07990 [WIM67064.1]
  QP027_02915 [WIM68997.1]
  QP027_02835 [WIM68350.1]
GT2
  QP027_00250 [WIM67874.1]
  QP027_00790 [WIM67970.1]
  QP027_04485 [WIM68653.1]
  QP027_05450 [WIM68826.1]
  QP027_00795 [WIM67971.1]
  QP027_10490 [WIM69072.1]
  QP027_02310 [WIM68256.1]
GT4
  QP027_06165 [WIM68957.1]
  QP027_00970 (MshA) [WIM68003.1]
  QP027_07600 [WIM66993.1]
  QP027_01900 (PelF) [WIM68176.1]
  QP027_04730 [WIM68696.1]
  QP027_01200 [WIM68048.1]
  QP027_04030 (GlgA) [WIM68569.1]
  QP027_03415 [WIM68458.1]
  QP027_10380 [WIM67494.1]
GT20
  QP027_09505 [WIM67330.1]
GT28
  QP027_07485 (MurG) [WIM66973.1]
GT35
  QP027_07210 [WIM66922.1]
GT39
  QP027_03280 [WIM68999.1]
GT51
  QP027_10950 [WIM69078.1]
  QP027_00575 [WIM67930.1]
GT53
  QP027_00200 [WIM67864.1]
GT81
  QP027_04005 [WIM69009.1]
GT85
  QP027_00205 [WIM67865.1]
GT87
  QP027_04605 [WIM68675.1]
GT89
  QP027_10475 [WIM67511.1]
GT119
  QP027_11740 [WIM67731.1]
CE1
  QP027_10470 [WIM67510.1]
  QP027_10465 [WIM67509.1]
CE14
  QP027_03945 (MshB) [WIM68556.1]
CBM48+GH13
  QP027_07305 (GlgX) [WIM66940.1]
  QP027_04435 (GlgB) [WIM68644.1]
  QP027_07345 (TreZ) [WIM66948.1]